Pathway: Aminoacyl-tRNA biosynthesis - Pseudomonas taetrolens
KEGG pathway ptae00970
Organism: Pseudomonas taetrolens (Prokaryotes > Bacteria > other Gammaproteobacteria > Pseudomonas)
Genes are placed on KEGG's reference pathway by orthology. The organism may not use every step.
Class: Genetic Information Processing > Translation

Reactions
L-Tyrosine => L-Tyrosyl-tRNA(Tyr). ATP + L-Tyrosine + tRNA(Tyr) <=> AMP + Diphosphate + L-Tyrosyl-tRNA(Tyr) (R02918, EC 6.1.1.1). Catalysed by tyrosyl-tRNA synthetase: tyrS (NCTC10697_00493).
L-Alanine => L-Alanyl-tRNA. ATP + L-Alanine + tRNA(Ala) <=> AMP + Diphosphate + L-Alanyl-tRNA (R03038, EC 6.1.1.7). Catalysed by alanyl-tRNA synthetase: alaS (NCTC10697_03312).
L-Arginine => L-Arginyl-tRNA(Arg). ATP + L-Arginine + tRNA(Arg) <=> AMP + Diphosphate + L-Arginyl-tRNA(Arg) (R03646, EC 6.1.1.19). Catalysed by arginyl-tRNA synthetase: argS (NCTC10697_04202).
L-Asparaginyl-tRNA(Asn) => L-Aspartyl-tRNA(Asn). L-Asparaginyl-tRNA(Asn) + L-Glutamate + Orthophosphate + ADP <=> L-Aspartyl-tRNA(Asn) + L-Glutamine + ATP + H2O (R04212, EC 6.3.5.6). Catalysed by aspartyl-tRNA(Asn)/glutamyl-tRNA(Gln) amidotransferase subunit A: gatA (NCTC10697_03659); aspartyl-tRNA(Asn)/glutamyl-tRNA(Gln) amidotransferase subunit B: gatB (NCTC10697_03660); aspartyl-tRNA(Asn)/glutamyl-tRNA(Gln) amidotransferase subunit C: gatC (NCTC10697_03658).
L-Cysteine => L-Cysteinyl-tRNA(Cys). ATP + L-Cysteine + tRNA(Cys) <=> AMP + Diphosphate + L-Cysteinyl-tRNA(Cys) (R03650, EC 6.1.1.16). Catalysed by cysteinyl-tRNA synthetase: cysS (NCTC10697_03180).
L-Glutamine => Glutaminyl-tRNA. ATP + L-Glutamine + tRNA(Gln) <=> AMP + Diphosphate + Glutaminyl-tRNA (R03652, EC 6.1.1.18). Catalysed by glutaminyl-tRNA synthetase: glnS (NCTC10697_03181).
Glutaminyl-tRNA => L-Glutamyl-tRNA(Gln). Glutaminyl-tRNA + L-Glutamate + Orthophosphate + ADP <=> L-Glutamyl-tRNA(Gln) + L-Glutamine + ATP + H2O (R03905, EC 6.3.5.7). Catalysed by aspartyl-tRNA(Asn)/glutamyl-tRNA(Gln) amidotransferase subunit A: gatA; aspartyl-tRNA(Asn)/glutamyl-tRNA(Gln) amidotransferase subunit B: gatB; aspartyl-tRNA(Asn)/glutamyl-tRNA(Gln) amidotransferase subunit C: gatC.
Glycine => Glycyl-tRNA(Gly). ATP + Glycine + tRNA(Gly) <=> AMP + Diphosphate + Glycyl-tRNA(Gly) (R03654, EC 6.1.1.14). Catalysed by glycyl-tRNA synthetase alpha chain: glyQ (NCTC10697_00011); glycyl-tRNA synthetase beta chain: glyS (NCTC10697_00010).
L-Histidine => L-Histidyl-tRNA(His). ATP + L-Histidine + tRNA(His) <=> AMP + Diphosphate + L-Histidyl-tRNA(His) (R03655, EC 6.1.1.21). Catalysed by histidyl-tRNA synthetase: hisS (NCTC10697_00927).
L-Isoleucine => L-Isoleucyl-tRNA(Ile). ATP + L-Isoleucine + tRNA(Ile) <=> AMP + Diphosphate + L-Isoleucyl-tRNA(Ile) (R03656, EC 6.1.1.5). Catalysed by isoleucyl-tRNA synthetase: ileS (NCTC10697_00752).
L-Leucine => L-Leucyl-tRNA. ATP + L-Leucine + tRNA(Leu) <=> AMP + Diphosphate + L-Leucyl-tRNA (R03657, EC 6.1.1.4). Catalysed by leucyl-tRNA synthetase: leuS (NCTC10697_00632).
L-Lysine => L-Lysyl-tRNA. ATP + L-Lysine + tRNA(Lys) <=> AMP + Diphosphate + L-Lysyl-tRNA (R03658, EC 6.1.1.6). Catalysed by lysyl-tRNA synthetase, class II: lysS (NCTC10697_03493).
L-Methionine => L-Methionyl-tRNA. ATP + L-Methionine + tRNA(Met) <=> AMP + Diphosphate + L-Methionyl-tRNA (R03659, EC 6.1.1.10). Catalysed by methionyl-tRNA synthetase: metG (NCTC10697_00996).
L-Methionyl-tRNA + 10-Formyltetrahydrofolate <=> Tetrahydrofolate + N-Formylmethionyl-tRNA (R03940, EC 2.1.2.9). Catalysed by methionyl-tRNA formyltransferase: fmt (NCTC10697_00017).
L-Phenylalanine => L-Phenylalanyl-tRNA(Phe). ATP + L-Phenylalanine + tRNA(Phe) <=> AMP + Diphosphate + L-Phenylalanyl-tRNA(Phe) (R03660, EC 6.1.1.20). Catalysed by phenylalanyl-tRNA synthetase alpha chain: pheS (NCTC10697_02821); phenylalanyl-tRNA synthetase beta chain: pheT (NCTC10697_02820).
L-Proline => L-Prolyl-tRNA(Pro). ATP + L-Proline + tRNA(Pro) <=> AMP + Diphosphate + L-Prolyl-tRNA(Pro) (R03661, EC 6.1.1.15). Catalysed by prolyl-tRNA synthetase: proS_1 (NCTC10697_01078).
L-Serine => L-Seryl-tRNA(Ser). ATP + L-Serine + tRNA(Ser) <=> AMP + Diphosphate + L-Seryl-tRNA(Ser) (R03662, EC 6.1.1.11). Catalysed by seryl-tRNA synthetase: serS (NCTC10697_01540).
L-Threonine => L-Threonyl-tRNA(Thr). ATP + L-Threonine + tRNA(Thr) <=> AMP + Diphosphate + L-Threonyl-tRNA(Thr) (R03663, EC 6.1.1.3). Catalysed by threonyl-tRNA synthetase: thrS (NCTC10697_02825).
L-Tryptophan => L-Tryptophanyl-tRNA(Trp). ATP + L-Tryptophan + tRNA(Trp) <=> AMP + Diphosphate + L-Tryptophanyl-tRNA(Trp) (R03664, EC 6.1.1.2). Catalysed by tryptophanyl-tRNA synthetase: trpS (NCTC10697_00833).
L-Valine => L-Valyl-tRNA(Val). ATP + L-Valine + tRNA(Val) <=> AMP + Diphosphate + L-Valyl-tRNA(Val) (R03665, EC 6.1.1.9). Catalysed by valyl-tRNA synthetase: valS (NCTC10697_03549).
L-Aspartate => L-Aspartyl-tRNA(Asp). tRNA(Asp) + L-Aspartate + ATP <=> L-Aspartyl-tRNA(Asp) + Diphosphate + AMP (R05577, EC 6.1.1.12). Catalysed by aspartyl-tRNA synthetase: aspS (NCTC10697_03211).
L-Glutamate => L-Glutamyl-tRNA(Glu). tRNA(Glu) + L-Glutamate + ATP <=> L-Glutamyl-tRNA(Glu) + Diphosphate + AMP (R05578, EC 6.1.1.17). Catalysed by glutamyl-tRNA synthetase: gltX (NCTC10697_01662).
L-Serine => L-Seryl-tRNA(Sec). ATP + L-Serine + tRNA(Sec) <=> AMP + Diphosphate + L-Seryl-tRNA(Sec) (R08218, EC 6.1.1.11). Catalysed by seryl-tRNA synthetase: serS.

Other genes on the map
NCTC10697_00496: tRNA-Ala [K14218]
NCTC10697_01663: tRNA-Ala [K14218]
NCTC10697_01665: tRNA-Ala [K14218]
NCTC10697_03756: tRNA-Ala [K14218]
NCTC10697_03924: tRNA-Ala [K14218]
NCTC10697_04404: tRNA-Ala [K14218]
NCTC10697_03178: tRNA-Arg [K14219]
NCTC10697_03298: tRNA-Arg [K14219]
NCTC10697_03306: tRNA-Arg [K14219]
NCTC10697_03307: tRNA-Arg [K14219]
NCTC10697_03308: tRNA-Arg [K14219]
NCTC10697_04384: tRNA-Arg [K14219]
NCTC10697_00767: tRNA-Asn [K14220]
NCTC10697_02647: tRNA-Asn [K14220]
NCTC10697_01177: tRNA-Asp [K14221]
NCTC10697_01179: tRNA-Asp [K14221]
NCTC10697_02585: tRNA-Asp [K14221]
NCTC10697_02586: tRNA-Asp [K14221]
NCTC10697_02554: tRNA-Cys [K14222]
NCTC10697_02050: tRNA-Gln [K14223]
NCTC10697_03686: tRNA-Gln [K14223]
NCTC10697_01207: tRNA-Glu [K14224]
NCTC10697_01209: tRNA-Glu [K14224]
NCTC10697_01211: tRNA-Glu [K14224]
NCTC10697_01664: tRNA-Glu [K14224]
NCTC10697_01666: tRNA-Glu [K14224]
NCTC10697_00503: tRNA-Gly [K14225]
NCTC10697_01208: tRNA-Gly [K14225]
NCTC10697_01210: tRNA-Gly [K14225]
NCTC10697_01212: tRNA-Gly [K14225]
NCTC10697_01884: tRNA-Gly [K14225]
NCTC10697_03416: tRNA-Gly [K14225]
NCTC10697_03177: tRNA-His [K14226]
NCTC10697_00495: tRNA-Ile [K14227]
NCTC10697_03757: tRNA-Ile [K14227]
NCTC10697_03925: tRNA-Ile [K14227]
NCTC10697_04405: tRNA-Ile [K14227]
NCTC10697_00904: tRNA-Leu [K14228]
NCTC10697_02481: tRNA-Leu [K14228]
NCTC10697_03176: tRNA-Leu [K14228]
NCTC10697_03801: tRNA-Leu [K14228]
NCTC10697_04063: tRNA-Ser [K14228]
NCTC10697_04064: tRNA-Ser [K14228]
NCTC10697_00769: tRNA-Lys [K14229]
NCTC10697_03197: tRNA-Lys [K14229]
NCTC10697_00442: tRNA-Met [K14230]
NCTC10697_01073: tRNA-Met [K14230]
NCTC10697_01074: tRNA-Met [K14230]
NCTC10697_01075: tRNA-Met [K14230]
NCTC10697_03717: tRNA-Met [K14230]
NCTC10697_03800: tRNA-Met [K14230]
NCTC10697_04282: tRNA-Phe [K14231]
NCTC10697_00768: tRNA-Pro [K14232]
NCTC10697_00770: tRNA-Pro [K14232]
NCTC10697_02817: tRNA-Pro [K14232]
NCTC10697_01286: tRNA-Ser [K14233]
NCTC10697_01359: tRNA-Ser [K14233]
NCTC10697_02876: tRNA-Ser [K14233]
NCTC10697_03309: tRNA-Ser [K14233]
NCTC10697_00504: tRNA-Thr [K14234]
NCTC10697_04300: tRNA-Thr [K14234]
NCTC10697_00505: tRNA-Trp [K14235]
NCTC10697_00502: tRNA-Tyr [K14236]
NCTC10697_01176: tRNA-Val [K14237]
NCTC10697_01178: tRNA-Val [K14237]
NCTC10697_01699: tRNA-Val [K14237]
NCTC10697_02587: tRNA-Val [K14237]
